Organism: Mycobacterium avium subsp. hominissuis. Proteins placed by automatic annotation (unreviewed entries).

Sub-pathway: S-methyl-5-thio-alpha-D-ribose 1-phosphate from S-methyl-5'-thioadenosine (phosphorylase route)
Step 1 of 1: S-methyl-5'-thioadenosine phosphorylase (EC 2.4.2.28). Genes: mtnP (DFS55_03400, A0A2A3L7A7)
  S-methyl-5'-thioadenosine + phosphate = 5-(methylsulfanyl)-alpha-D-ribose 1-phosphate + adenine [RHEA:11852]

Pathway: L-methionine biosynthesis via salvage pathway (amino-acid biosynthesis) in Mycobacterium avium subsp. hominissuis.
